# Efferocytosis - Folsomia candida
KEGG pathway fcd04148
Organism: Folsomia candida (Eukaryotes > Animals > other Arthropods > Springtails)
Projected from a reference pathway through KEGG orthologs, so not all of it need apply to this organism.
Class: Cellular Processes > Transport and catabolism

[Interactions and regulation (reference wiring, genes placed by orthology)]
110851074 [ANO4] changes state to Phosphatidylserine.
Phosphatidylserine binds 110859861 [MFGE8].
110850962 [XKR4_6_7] changes state to Phosphatidylserine.
ATP8A/110849044 [DRS2]/110858842 [ATP11] changes state to Phosphatidylserine.
110859945 [CALR] binds LRP1.
LRP1 binds 110844305 [GULP1].
110844305 [GULP1] activates Mtl group (Mtl, 110852029 [RAC1], 110852471 [RAC1], 110853106 [RAC1], 110862161 [RAC1]).
Mtl group activates 110847107 [ABCA1].
110856694 [MEGF10_11] binds 110844305 [GULP1].
hop phosphorylates rl group (rl, 110859601 [ERK], 110859602 [ERK], 110859605 [ERK]).
Dsor1 phosphorylates rl group.
rl group indirectly induces expression of SERCA.
SERCA indirectly inhibits CaMKII.
CaMKII phosphorylates 110848493 [P38].
110848493 [P38] phosphorylates MAPk-Ak2.
Crk activates mbc by binding.
mbc activates Mtl group.
Ced-12 binds mbc.
Rab5 binds Vps8 group (Vps8, Vps11, Vps16A, dor, 110863140 [VPS3], 110850706 [VPS33A]).
110853911 [DUSP2S]/110857960 [DUSP2S] inhibits rl group.
NAD+ activates Sirt1.
Sirt1 activates exd.
Vps11 group (Vps11, Vps16A, dor, Vps39, lt, 110850706 [VPS33A]) binds 110852967 [RAB7A]/110853064 [RAB7A].
110843215 [LIPA] group (110843215 [LIPA], 110844384 [LIPA], 110844401 [LIPA], 110845502 [LIPA], 110846706 [LIPA], 110847432 [LIPA], 110848552 [LIPA], 110848750 [LIPA], 110848832 [LIPA], 110849174 [LIPA], 110849771 [LIPA], 110850515 [LIPA], 110851897 [LIPA], 110852003 [LIPA], 110853755 [LIPA], 110855243 [LIPA], 110856734 [LIPA], 110857885 [LIPA], 110857901 [LIPA], 110860393 [LIPA], 110862442 [LIPA], 110862506 [LIPA]) activates 110857813 [NR1H3].
110857813 [NR1H3] induces expression of 110847107 [ABCA1].

[Genes]
RFeSP (110842438): cytochrome b-c1 complex subunit Rieske, mitochondrial-like [K00411; EC 7.1.1.8]
110843215: lipase 3-like [K01052; EC 3.1.1.13]
110844384: lipase 3-like [K01052; EC 3.1.1.13]
110844401: lipase 3-like [K01052; EC 3.1.1.13]
110845502: lipase 3-like [K01052; EC 3.1.1.13]
110846706: lipase 3-like [K01052; EC 3.1.1.13]
110847432: lipase 3-like [K01052; EC 3.1.1.13]
110848552: lipase 1-like [K01052; EC 3.1.1.13]
110848750: lipase 3-like [K01052; EC 3.1.1.13]
110848832: lipase member N-like [K01052; EC 3.1.1.13]
110849174: lipase 3-like [K01052; EC 3.1.1.13]
110849771: lipase member K-like [K01052; EC 3.1.1.13]
110850515: lipase 1-like [K01052; EC 3.1.1.13]
110851897: lipase 3-like [K01052; EC 3.1.1.13]
110852003: lipase 3-like [K01052; EC 3.1.1.13]
110853755: lipase 3-like [K01052; EC 3.1.1.13]
110855243: gastric triacylglycerol lipase-like [K01052; EC 3.1.1.13]
110856734: lipase 3-like [K01052; EC 3.1.1.13]
110857885: gastric triacylglycerol lipase-like [K01052; EC 3.1.1.13]
110857901: lipase 3-like [K01052; EC 3.1.1.13]
110860393: gastric triacylglycerol lipase-like [K01052; EC 3.1.1.13]
110862442: lipase 3-like [K01052; EC 3.1.1.13]
110862506: lipase member K-like [K01052; EC 3.1.1.13]
110844271: arginase-1-like [K01476; EC 3.5.3.1]
110845334: arginase, hepatic-like [K01476; EC 3.5.3.1]
110850436: arginase, hepatic-like [K01476; EC 3.5.3.1]
110853146: arginase-1-like [K01476; EC 3.5.3.1]
110854506: arginase, hepatic-like [K01476; EC 3.5.3.1]
110854574: arginase, hepatic-like [K01476; EC 3.5.3.1]
110854387: ornithine decarboxylase-like [K01581; EC 4.1.1.17]
110858082: ornithine decarboxylase-like [K01581; EC 4.1.1.17]
Dsor1 (110856140): dual specificity mitogen-activated protein kinase kinase dSOR1-like isoform X1 [K04368; EC 2.7.12.2]
rl (110853292): mitogen-activated protein kinase 1-like [K04371; EC 2.7.11.24]
110859601: mitogen-activated protein kinase 5-like [K04371; EC 2.7.11.24]
110859602: mitogen-activated protein kinase 5-like [K04371; EC 2.7.11.24]
110859605: mitogen-activated protein kinase 5-like [K04371; EC 2.7.11.24]
Mtl (110843021): ras-related C3 botulinum toxin substrate 1-like [K04392]
110852029: ras-like GTP-binding protein RhoL [K04392]
110852471: ras-like GTP-binding protein RhoL [K04392]
110853106: ras-related protein ced-10-like [K04392]
110862161: ras-related C3 botulinum toxin substrate 1 [K04392]
110843035: caspase-1-like isoform X1 [K04397; EC 3.4.22.60]
110861905: caspase-1-like [K04397; EC 3.4.22.60]
Crk (110858279): adapter molecule Crk-like [K04438]
110848493: mitogen-activated protein kinase 14B-like isoform X1 [K04441; EC 2.7.11.24]
MAPk-Ak2 (110861760): MAP kinase-activated protein kinase 2-like isoform X1 [K04443; EC 2.7.11.1]
hop (110850062): tyrosine-protein kinase JAK2-like [K04447; EC 2.7.10.2]
110853911: dual specificity protein phosphatase 7-like isoform X1 [K04459; EC 3.1.3.16, 3.1.3.48]
110857960: uncharacterized protein LOC110857960 [K04459; EC 3.1.3.16, 3.1.3.48]
CaMKII (110842877): calcium/calmodulin-dependent protein kinase type II alpha chain-like isoform X1 [K04515; EC 2.7.11.17]
LRP1 (110846179): low-density lipoprotein receptor-related protein 1 (alpha-2-macroglobulin receptor) [K04550]
110844143: sphingosine kinase 1-like [K04718; EC 2.7.1.91]
110850940: sphingosine kinase 2-like [K04718; EC 2.7.1.91]
110847107: ATP-binding cassette, subfamily A (ABC1), member 1 [K05641]
Fak (110841658): focal adhesion kinase 1-like isoform X1 [K05725; EC 2.7.10.2]
SERCA (110851249): calcium-transporting ATPase sarcoplasmic/endoplasmic reticulum type-like isoform X1 [K05853; EC 7.2.2.10]
110846005: cyclic AMP-responsive element-binding protein 1 [K05870]
Tace (110845600): ADAM 17-like protease [K06059; EC 3.4.24.86]
110858460: group XV phospholipase A2-like [K06129; EC 3.1.1.5]
kuz (110848219): disintegrin and metalloproteinase domain-containing protein 10-like [K06704; EC 3.4.24.81]
110858640: disintegrin and metalloproteinase domain-containing protein 10-like [K06704; EC 3.4.24.81]
csw (110853883): tyrosine-protein phosphatase corkscrew-like isoform X1 [K07293; EC 3.1.3.48]
110845783: solute carrier family 2, facilitated glucose transporter member 1-like isoform X1 [K07299]
Glut1 (110846029): glucose transporter type 1-like isoform X1 [K07299]
Rab14 (110846061): ras-related protein Rab-14-like [K07881]
Rab5 (110854801): ras-related protein Rab-5B-like [K07888]
110852967: ras-related protein Rab-7a-like [K07897; EC 3.6.5.2]
110853064: ras-related protein Rab-7a-like [K07897; EC 3.6.5.2]
110859945: calreticulin [K08057]
110845251: hypoxia-inducible factor 1-alpha-like isoform X1 [K08268]
110860948: hypoxia-inducible factor 1-alpha-like [K08268]
110857813: liver X receptor alpha [K08536]
110849303: carnitine O-palmitoyltransferase 1, liver isoform-like [K08765; EC 2.3.1.21]
whd (110850748): carnitine O-palmitoyltransferase 1, liver isoform-like isoform X1 [K08765; EC 2.3.1.21]
tgo (110858606): aryl hydrocarbon receptor nuclear translocator [K09097]
exd (110852798): pre-B-cell leukemia transcription factor 1 [K09355]
Sirt1 (110842942): NAD-dependent protein deacetylase sir-2.1-like [K11411; EC 2.3.1.286]
Ced-12 (110859257): engulfment and cell motility protein 1 [K12366]
mbc (110848360): dedicator of cytokinesis protein 1 [K13708]
110849044: phospholipid-transporting ATPase IB-like [K14802; EC 7.6.2.1]
ATP8A (110850687): probable phospholipid-transporting ATPase IA isoform X1 [K14802; EC 7.6.2.1]
110859861: coagulation factor VIII-like [K17253]
110851074: anoctamin-4 [K19499]
110863140: vacuolar protein sorting-associated protein 3 [K20177]
Vps8 (110843485): vacuolar protein sorting-associated protein 8 [K20178]
Vps11 (110856161): vacuolar protein sorting-associated protein 11 homolog [K20179]
Vps16A (110861338): vacuolar protein sorting-associated protein 16 homolog [K20180]
dor (110850177): vacuolar protein sorting-associated protein 18 homolog [K20181]
110850706: vacuolar protein sorting-associated protein 33A-like [K20182]
Vps39 (110842828): vam6/Vps39-like protein [K20183]
lt (110847120): vacuolar protein sorting-associated protein 41 homolog [K20184]
110844305: PTB domain-containing engulfment adapter protein 1 [K23285]
110856694: protein draper-like isoform X1 [K24068]
110850962: XK-related protein 4/6/7 [K26811]
110858842: LOW QUALITY PROTEIN: probable phospholipid-transporting ATPase IF [K26934; EC 7.6.2.1]
